Microbacterium oleivorans A9
============================

Carbohydrate-active enzymes of this genome, by CAZy family (locus or protein name [GenBank protein]).
Taxonomy ID: 273677
Lineage: cellular organisms; Bacteria; Bacillati; Actinomycetota; Actinomycetes; Micrococcales; Microbacteriaceae; Microbacterium
Glycoside Hydrolases (GH) in 58 proteins; GlycosylTransferases (GT) in 38 proteins; Polysaccharide Lyases (PL) in 2 proteins; Carbohydrate Esterases (CE) in 3 proteins; Carbohydrate-Binding Modules (CBM) in 7 proteins

GH1 (2): BWL13_02569 (BglH) [AZS44972.1]; BWL13_00118 (BglB) [AZS42584.1]
GH2 (3): BWL13_02333 (CsxA) [AZS44739.1]; BWL13_02725 (Lacz_2) [AZS45127.1]; BWL13_00671 (Lacz_1) [AZS43126.1]
GH3 (5): BWL13_00807 [AZS43255.1]; BWL13_00366 (Xyl3A) [AZS42827.1]; BWL13_00399 (ApY) [AZS42860.1]; BWL13_00367 [AZS42828.1]; BWL13_00176 (NagZ) [AZS42641.1]
GH5+CBM2 (1): BWL13_02425 (fragment) [AZS44828.1]
GH6 (1): BWL13_02469 (CenA) [AZS44872.1]
GH13 (7): BWL13_00080 (Ams_1) [AZS42546.1]; BWL13_00307 (TreS) [AZS42768.1]; BWL13_01506 (Glge1) [AZS43930.1]; BWL13_00109 (Mall_1) [AZS42575.1]; BWL13_00375 (TreY) [AZS42836.1]; BWL13_00499 (Ams_2) (fragment) [AZS42957.1]; BWL13_02856 (Mall_2) [AZS45257.1]
GH15 (2): BWL13_00800 [AZS43248.1]; BWL13_02694 [AZS45096.1]
GH20 (1): BWL13_02314 [AZS44720.1]
GH27 (1): BWL13_01450 (AgaA) [AZS43876.1]
GH29 (1): BWL13_00067 [AZS42533.1]
GH31 (2): BWL13_00365 (YicI) [AZS42826.1]; BWL13_01447 [AZS43873.1]
GH35 (2): BWL13_01445 (Bga_1) [AZS43871.1]; BWL13_02654 (Bga_2) [AZS45056.1]
GH36 (2): BWL13_00439 (AgasK) [AZS42898.1]; BWL13_00191 (RafA) [AZS42656.1]
GH38 (2): BWL13_02627 (MngB) [AZS45029.1]; BWL13_00739 [AZS43193.1]
GH42 (4): BWL13_02730 (B-galIII) [AZS45132.1]; BWL13_00364 [AZS42825.1]; BWL13_00420 [AZS42881.1]; BWL13_01833 [AZS44246.1]
GH43 (1): BWL13_00676 (AbnA) [AZS43131.1]
GH51 (2): BWL13_01448 (Abf2) [AZS43874.1]; BWL13_00587 (AbfA) [AZS43045.1]
GH65 (1): BWL13_00756 (TreP) [AZS43208.1]
GH78 (1): BWL13_02754 [AZS45155.1]
GH95 (1): BWL13_02721 [AZS45123.1]
GH113 (1): BWL13_02334 [AZS44740.1]
GH114 (1): BWL13_01997 [AZS44408.1]
GH127 (1): BWL13_00657 (Hypba1) [AZS43112.1]
GH130 (1): BWL13_00270 [AZS42732.1]
GH146 (1): BWL13_01449 [AZS43875.1]
GH154 (1): BWL13_02618 [AZS45020.1]
GH159 (1): BWL13_02633 [AZS45035.1]
GH176 (1): BWL13_01916 [AZS44329.1]
GHnc (3): BWL13_01511 [AZS43935.1]; BWL13_00446 (SacA) [AZS42905.1]; BWL13_00459 [AZS42918.1]
GT2 (15): BWL13_01668 [AZS44085.1]; BWL13_02920 (Epsj_4) [AZS45321.1]; BWL13_01600 (Epsh_1) [AZS44022.1]; BWL13_02378 (Bcsa_2) [AZS44784.1]; BWL13_02196 (Epsj_2) [AZS44603.1]; BWL13_01742 (Epsj_1) [AZS44157.1]; BWL13_02375 (Bcsa_1) [AZS44781.1]; BWL13_00334 (KfoC) [AZS42795.1]; BWL13_00214 (MftF) [AZS42679.1]; BWL13_00233 [AZS42698.1]; BWL13_00217 (Wbbl_1) [AZS42682.1]; BWL13_02199 (Epsh_2) [AZS44606.1]; BWL13_02471 (IcaA) [AZS44874.1]; BWL13_02457 (Wbbl_2) [AZS44860.1]; BWL13_02201 (Epsj_3) [AZS44608.1]
GT4 (12): BWL13_00331 (Msha_2) [AZS42792.1]; BWL13_00796 (EpsF) [AZS43244.1]; BWL13_00325 [AZS42786.1]; BWL13_02451 [AZS44854.1]; BWL13_02453 (TuaC) [AZS44856.1]; BWL13_00218 (Msha_1) [AZS42683.1]; BWL13_00909 (MgtA) [AZS43354.1]; BWL13_02711 (MgS) [AZS45113.1]; BWL13_01127 (GlgM) [AZS43567.1]; BWL13_01667 (TagF) [AZS44084.1]; BWL13_00229 [AZS42694.1]; BWL13_02710 (Msha_3) [AZS45112.1]
GT20 (1): BWL13_01589 (OtsA) [AZS44011.1]
GT28 (1): BWL13_01048 (Murg_2) [AZS43488.1]
GT35 (1): BWL13_01017 (MalP) [AZS43458.1]
GT39 (1): BWL13_01838 (PmT) [AZS44251.1]
GT51 (1): BWL13_00775 (Pona1) [AZS43226.1]
GT94 (1): BWL13_00215 (GumI) [AZS42680.1]
GT119 (2): BWL13_01047 (FtsW) [AZS43487.1]; BWL13_00023 (RodA) [AZS42490.1]
GTnc (3): BWL13_02205 [AZS44612.1]; BWL13_02191 [AZS44598.1]; BWL13_00837 [AZS43285.1]
PL11 (1): BWL13_02659 (YesX) [AZS45061.1]
PLnc (1): BWL13_00226 [AZS42691.1]
CE7 (1): BWL13_02328 (AxeA) [AZS44734.1]
CE9 (1): BWL13_02315 (NagA) [AZS44721.1]
CE12 (1): BWL13_02644 (RhgT) [AZS45046.1]
CBM48+GH13 (4): BWL13_01505 (Glgx_2) [AZS43929.1]; BWL13_00376 (TreZ) [AZS42837.1]; BWL13_00374 (Glgx_1) [AZS42835.1]; BWL13_01507 (GlgB) [AZS43931.1]
CBM50 (1): BWL13_00948 (YneA) [AZS43393.1]
CBM50+CBM50+CBM50+GH184 (1): BWL13_01035 [AZS43476.1]